D-ribose degradation in Danaus plexippus plexippus

Class: Carbohydrate metabolism. Proteins placed by automatic annotation (unreviewed entries).

Sub-pathway: D-ribose 5-phosphate from beta-D-ribopyranose
Step 2 of 2: ribokinase (EC 2.7.1.15). Genes: KGM_207891 (A0A212EN32)
  D-ribose + ATP = D-ribose 5-phosphate + ADP + H(+) [RHEA:13697]
